# Ptp4a2
Organism: Rattus norvegicus (translated from human by orthology)
Evidence: text mining, prediction, high-throughput screens or automatic expansion of pathway diagrams; not curated as such by hand
Identifier: Q6P9X4
Protein name: Protein tyrosine phosphatase type IVA 2

Text-mined or predicted regulation:
- E2f4 regulates transcription of Ptp4a2 [PAZAR, DoRothEA confidence D; PMID 21247883]
- Gata2 (Endothelial transcription factor GATA-2) regulates transcription of Ptp4a2 [PAZAR, DoRothEA confidence D; PMID 21808000]
- Transcription factors without a cited paper, each regulates transcription of Ptp4a2: A0A0A0MY02, A0A0G2JXN7, A0A0G2K331, A0A0G2K7Q3, A0A8I5ZJF5, A0A8I6AKC1, A0A8I6ASJ8, A6HIJ2, A6HJ62, A6HRJ3, A6HTZ6, A6JIQ4, A6JL60, A6JL80, A6KCI3, Adnp, Arid2, Arid3a, Atf2, Atf3, Atf7, Bach2, Bcl11a, Bhlhe40, Cebpd, Creb1, Creb3l1, Cux1, E2f5, Elk1, Esrra, Etv1, F7EYG9, Gtf2b, Hinfp, Hmbox1, Ikzf1, Irf1, Irf9, Klf1, Klf5, Klf6, Maf, Maff, Maz, Mbd1, Meis2, Mxi1, Myc, Mynn, Neurod1, Nfatc1, Nfe2, Nfe2l2, Nfya, Nr1h2, Nr4a1, Pax5, Pknox1, Rara, Rbpj, Runx3, Rxra, Smad1, Smad5, Sox6, Sp1, Srebf1, Stat5b, Tbp, Tcf12, Tcf3, Tcf7, Tcf7l2, Tead2, Terf1, Terf2, Tfdp1, Usf2, Zc3h8, Zeb2, Zfp318, Zfp644, Zfp658, Zfx, Znf24 [ReMap, DoRothEA confidence D]; A0A8I5ZMQ8, Esr1, Fos, Foxa1, Foxp1, Gata3, Hnf4a, Mitf, Prdm14, Tfap2c, Zfp263 [PAZAR, DoRothEA confidence D]; A0A8I5ZY95, Foxk2 [JASPAR, ReMap, DoRothEA confidence C]; A0A8I6AE94, Crem, Yy1 [ARACNe-GTEx, ReMap, DoRothEA confidence C]; A6KC47, Runx1 [PAZAR, ReMap, DoRothEA confidence B]; Batf, Mef2a [ENCODE-proximal, ReMap, DoRothEA confidence D]; E2f6 [ARACNe-GTEx, ENCODE-proximal, ReMap, DoRothEA confidence C]; Egr1 [ENCODE-proximal, PAZAR, ReMap, DoRothEA confidence B]; Ep300, Jund, Max [ENCODE-proximal]; Ets1 [ARACNe-GTEx, PAZAR, DoRothEA confidence D]; Rela [HOCOMOCO, JASPAR, ReMap, DoRothEA confidence C]